Amino acid metabolism > glutamate group amino acid biosynthesis > histidine > histidinol-phosphate aminotransferase
Glycine max, MapMan bin assignment (MapMan store resource 533)

Identifier: 4.1.2.7
Parent bin: Amino acid metabolism > glutamate group amino acid biosynthesis > histidine

Genes assigned to this bin (1):
- LOC100784293 (histidinol-phosphate aminotransferase, chloroplastic)
